Organism: Amaranthus hypochondriacus
Source: PlantRegMap
Method: promoter scan with the factor's binding motif, no further support

Genes with the motif in their promoter (529):
AHYPO_002313, AHYPO_011601, AHYPO_008783, AHYPO_002735, AHYPO_016028, AHYPO_010886, AHYPO_009125, AHYPO_009830, AHYPO_016274, AHYPO_001078, AHYPO_000163, AHYPO_010266, AHYPO_009540, AHYPO_011420, AHYPO_012190, AHYPO_004493, AHYPO_022388, AHYPO_018786, AHYPO_000861, AHYPO_012240, AHYPO_018171, AHYPO_011275, AHYPO_009321, AHYPO_007231, AHYPO_005875,
AHYPO_011882, AHYPO_005028, AHYPO_020451, AHYPO_002063, AHYPO_020507, AHYPO_020697, AHYPO_021897, AHYPO_018850, AHYPO_008502, AHYPO_005858, AHYPO_011691, AHYPO_015173, AHYPO_019114, AHYPO_003535, AHYPO_018635, AHYPO_005488, AHYPO_016527, AHYPO_008721, AHYPO_012171, AHYPO_004660, AHYPO_003900, AHYPO_012884, AHYPO_018636, AHYPO_006358, AHYPO_019160,
AHYPO_011142, AHYPO_012493, AHYPO_003171, AHYPO_002428, AHYPO_018286, AHYPO_018561, AHYPO_001555, AHYPO_005303, AHYPO_006388, AHYPO_002296, AHYPO_006389, AHYPO_014406, AHYPO_004910, AHYPO_011074, AHYPO_001673, AHYPO_004946, AHYPO_008466, AHYPO_009169, AHYPO_017922, AHYPO_017182, AHYPO_017313, AHYPO_010260, AHYPO_010951, AHYPO_022700, AHYPO_011309,
AHYPO_012351, AHYPO_006728, AHYPO_006058, AHYPO_022566, AHYPO_012379, AHYPO_015336, AHYPO_022628, AHYPO_003008, AHYPO_017352, AHYPO_006966, AHYPO_016437, AHYPO_012172, AHYPO_020379, AHYPO_008272, AHYPO_006567, AHYPO_003417, AHYPO_004555, AHYPO_013983, AHYPO_010632, AHYPO_001378, AHYPO_015021, AHYPO_000290, AHYPO_008601, AHYPO_007330, AHYPO_001275,
AHYPO_015949, AHYPO_008394, AHYPO_013733, AHYPO_013329, AHYPO_003426, AHYPO_012424, AHYPO_019584, AHYPO_022457, AHYPO_013547, AHYPO_017758, AHYPO_009035, AHYPO_008138, AHYPO_017597, AHYPO_005466, AHYPO_011330, AHYPO_015544, AHYPO_009811, AHYPO_022374, AHYPO_004833, AHYPO_022351, AHYPO_020399, AHYPO_003346, AHYPO_003445, AHYPO_016243, AHYPO_002291,
AHYPO_019778, AHYPO_005724, AHYPO_001941, AHYPO_006578, AHYPO_001274, AHYPO_000052, AHYPO_005171, AHYPO_020102, AHYPO_002277, AHYPO_003307, AHYPO_012723, AHYPO_005397, AHYPO_022862, AHYPO_015278, AHYPO_011748, AHYPO_012964, AHYPO_011610, AHYPO_000863, AHYPO_020179, AHYPO_010227, AHYPO_006406, AHYPO_016853, AHYPO_004834, AHYPO_001836, AHYPO_014927,
AHYPO_016892, AHYPO_008435, AHYPO_006514, AHYPO_003097, AHYPO_021534, AHYPO_018107, AHYPO_002248, AHYPO_010859, AHYPO_016623, AHYPO_010648, AHYPO_003656, AHYPO_021393, AHYPO_011147, AHYPO_023020, AHYPO_003920, AHYPO_003222, AHYPO_017197, AHYPO_006223, AHYPO_003492, AHYPO_006533, AHYPO_021517, AHYPO_020985, AHYPO_009572, AHYPO_021868, AHYPO_002937,
AHYPO_006233, AHYPO_014304, AHYPO_009466, AHYPO_013107, AHYPO_016489, AHYPO_015289, AHYPO_010019, AHYPO_012918, AHYPO_010459, AHYPO_004386, AHYPO_010219, AHYPO_002110, AHYPO_022200, AHYPO_007908, AHYPO_017083, AHYPO_012389, AHYPO_007067, AHYPO_023034, AHYPO_008518, AHYPO_014936, AHYPO_005071, AHYPO_002559, AHYPO_020018, AHYPO_008837, AHYPO_015335,
AHYPO_015614, AHYPO_015707, AHYPO_006333, AHYPO_011487, AHYPO_006076, AHYPO_014393, AHYPO_022752, AHYPO_001671, AHYPO_004288, AHYPO_016125, AHYPO_010247, AHYPO_022567, AHYPO_017836, AHYPO_008030, AHYPO_006656, AHYPO_010611, AHYPO_004838, AHYPO_006597, AHYPO_006740, AHYPO_004582, AHYPO_018770, AHYPO_006730, AHYPO_018118, AHYPO_006412, AHYPO_010922,
AHYPO_017706, AHYPO_016966, AHYPO_021653, AHYPO_009292, AHYPO_013334, AHYPO_015369, AHYPO_018318, AHYPO_016610, AHYPO_005775, AHYPO_008703, AHYPO_012452, AHYPO_018324, AHYPO_006390, AHYPO_015065, AHYPO_000562, AHYPO_013517, AHYPO_013285, AHYPO_022868, AHYPO_008909, AHYPO_005239, AHYPO_012513, AHYPO_013806, AHYPO_014829, AHYPO_015050, AHYPO_017166,
AHYPO_012461, AHYPO_022337, AHYPO_020034, AHYPO_022576, AHYPO_020658, AHYPO_013277, AHYPO_018323, AHYPO_002536, AHYPO_000777, AHYPO_015036, AHYPO_000897, AHYPO_015631, AHYPO_002675, AHYPO_017414, AHYPO_003977, AHYPO_013118, AHYPO_007942, AHYPO_008454, AHYPO_004500, AHYPO_001224, AHYPO_006702, AHYPO_010303, AHYPO_002053, AHYPO_005055, AHYPO_005660,
AHYPO_022335, AHYPO_003800, AHYPO_000871, AHYPO_005766, AHYPO_005929, AHYPO_008652, AHYPO_022398, AHYPO_022575, AHYPO_011988, AHYPO_006073, AHYPO_012096, AHYPO_022971, AHYPO_012342, AHYPO_006639, AHYPO_005242, AHYPO_013337, AHYPO_020630, AHYPO_002402, AHYPO_021871, AHYPO_015324, AHYPO_000066, AHYPO_019626, AHYPO_014154, AHYPO_018714, AHYPO_004416,
AHYPO_000732, AHYPO_020919, AHYPO_012814, AHYPO_022533, AHYPO_007427, AHYPO_019105, AHYPO_011761, AHYPO_020693, AHYPO_010360, AHYPO_012650, AHYPO_007504, AHYPO_020975, AHYPO_015334, AHYPO_017356, AHYPO_015027, AHYPO_019962, AHYPO_005876, AHYPO_014647, AHYPO_006427, AHYPO_010175, AHYPO_006486, AHYPO_016479, AHYPO_016498, AHYPO_010901, AHYPO_008635,
AHYPO_018314, AHYPO_003298, AHYPO_009833, AHYPO_006662, AHYPO_004632, AHYPO_013907, AHYPO_014081, AHYPO_004720, AHYPO_008646, AHYPO_002655, AHYPO_005640, AHYPO_018514, AHYPO_006733, AHYPO_004494, AHYPO_004643, AHYPO_015352, AHYPO_016636, AHYPO_005273, AHYPO_002307, AHYPO_005629, AHYPO_021841, AHYPO_005245, AHYPO_014258, AHYPO_020146, AHYPO_015066,
AHYPO_000398, AHYPO_019731, AHYPO_013225, AHYPO_009378, AHYPO_004201, AHYPO_018896, AHYPO_002509, AHYPO_012819, AHYPO_004167, AHYPO_021433, AHYPO_003437, AHYPO_002968, AHYPO_015952, AHYPO_016897, AHYPO_006335, AHYPO_003641, AHYPO_007194, AHYPO_013340, AHYPO_001955, AHYPO_005532, AHYPO_010529, AHYPO_009744, AHYPO_013819, AHYPO_016363, AHYPO_013930,
AHYPO_021463, AHYPO_009503, AHYPO_014759, AHYPO_000159, AHYPO_000487, AHYPO_002865, AHYPO_012775, AHYPO_007685, AHYPO_002796, AHYPO_005988, AHYPO_001058, AHYPO_020207, AHYPO_000281, AHYPO_013269, AHYPO_020228, AHYPO_022963, AHYPO_014826, AHYPO_011222, AHYPO_004687, AHYPO_007514, AHYPO_009520, AHYPO_003539, AHYPO_013550, AHYPO_011807, AHYPO_014499,
AHYPO_001883, AHYPO_017717, AHYPO_022483, AHYPO_004107, AHYPO_014733, AHYPO_004331, AHYPO_014023, AHYPO_014639, AHYPO_015846, AHYPO_013030, AHYPO_007825, AHYPO_002613, AHYPO_008337, AHYPO_017121, AHYPO_018271, AHYPO_018131, AHYPO_018818, AHYPO_015747, AHYPO_014681, AHYPO_002686, AHYPO_005369, AHYPO_009375, AHYPO_010836, AHYPO_014247, AHYPO_007573,
AHYPO_019946, AHYPO_001330, AHYPO_016255, AHYPO_005172, AHYPO_011231, AHYPO_012046, AHYPO_003072, AHYPO_000739, AHYPO_002474, AHYPO_007294, AHYPO_012274, AHYPO_006336, AHYPO_005867, AHYPO_004513, AHYPO_019683, AHYPO_007551, AHYPO_021710, AHYPO_020467, AHYPO_014755, AHYPO_000531, AHYPO_020882, AHYPO_003277, AHYPO_014726, AHYPO_019300, AHYPO_021622,
AHYPO_022850, AHYPO_009876, AHYPO_017043, AHYPO_000175, AHYPO_020735, AHYPO_004461, AHYPO_013123, AHYPO_001737, AHYPO_000506, AHYPO_003892, AHYPO_014913, AHYPO_017973, AHYPO_002900, AHYPO_013469, AHYPO_022759, AHYPO_012973, AHYPO_007847, AHYPO_005352, AHYPO_013059, AHYPO_011907, AHYPO_001447, AHYPO_004098, AHYPO_001989, AHYPO_010900, AHYPO_015092,
AHYPO_003661, AHYPO_003227, AHYPO_014099, AHYPO_011126, AHYPO_013207, AHYPO_020286, AHYPO_011223, AHYPO_002663, AHYPO_020455, AHYPO_014663, AHYPO_010895, AHYPO_022376, AHYPO_018442, AHYPO_006130, AHYPO_013933, AHYPO_009682, AHYPO_003093, AHYPO_011741, AHYPO_004561, AHYPO_007566, AHYPO_019656, AHYPO_003364, AHYPO_001405, AHYPO_001461, AHYPO_005865,
AHYPO_016118, AHYPO_001698, AHYPO_002936, AHYPO_018147, AHYPO_003230, AHYPO_002834, AHYPO_013295, AHYPO_019063, AHYPO_004686, AHYPO_009079, AHYPO_008814, AHYPO_014175, AHYPO_001932, AHYPO_002878, AHYPO_013643, AHYPO_014937, AHYPO_021275, AHYPO_017457, AHYPO_008321, AHYPO_006195, AHYPO_009312, AHYPO_003597, AHYPO_019016, AHYPO_007511, AHYPO_010927,
AHYPO_017046, AHYPO_014864, AHYPO_014572, AHYPO_006670

Regulon: AHYPO_002791 targets
